Organism: Mus musculus (translated from human by orthology)

Regulation collected from pathway and interaction resources:
Binding partners, no direction known: Bloc1s6 [HuRI, IntAct; PMID 32296183]; Borcs6 [HINT, HuRI, IntAct; PMID 33961781, 32296183]; Dtnb [HINT, HuRI; PMID 33961781]; Mcrs1 [HINT, HuRI, IntAct; PMID 33961781, 32296183]; Ppp1cc [HINT, Lit-BM-17; PMID 21382349, 23080069]; Snapin [HINT, HuRI, IntAct; PMID 33961781, 32296183]; Washc3 [HINT, HuRI, IntAct; PMID 33961781, 32296183]

Target: Insyn1
Identifier: Q8CD60
Protein name: Inhibitory synaptic factor 1